# Pyrimidine metabolism - Methanobacterium paludis
KEGG pathway mew00240
Organism: Methanobacterium paludis (Prokaryotes > Archaea > Methanobacteriota > Methanobacterium)
Genes are placed on KEGG's reference pathway by orthology. The organism may not use every step.
Class: Metabolism > Nucleotide metabolism

[De novo pyrimidine biosynthesis, glutamine (+ PRPP) => UMP (module M00051, complete in this genome)]
Step 1: L-Glutamine => Carbamoyl phosphate. 2 ATP + L-Glutamine + HCO3- + H2O <=> 2 ADP + Orthophosphate + L-Glutamate + Carbamoyl phosphate (R00575, EC 6.3.5.5). Catalysed by carbamoyl-phosphate synthase large subunit: MSWAN_0413; carbamoyl-phosphate synthase small subunit: MSWAN_0414.
Step 2: Carbamoyl phosphate => N-Carbamoyl-L-aspartate. Carbamoyl phosphate + L-Aspartate <=> Orthophosphate + N-Carbamoyl-L-aspartate (R01397, EC 2.1.3.2). Catalysed by aspartate carbamoyltransferase catalytic subunit: MSWAN_2403; aspartate carbamoyltransferase regulatory subunit: MSWAN_1298.
Step 3: N-Carbamoyl-L-aspartate <=> (S)-Dihydroorotate. (S)-Dihydroorotate + H2O <=> N-Carbamoyl-L-aspartate (R01993, EC 3.5.2.3). Catalysed by dihydroorotase: MSWAN_2035.
Step 4: (S)-Dihydroorotate <=> Orotate. (S)-Dihydroorotate + NAD+ <=> Orotate + H+ + NADH (R01869, EC 1.3.1.14). Catalysed by dihydroorotate dehydrogenase electron transfer subunit: MSWAN_2116; dihydroorotate dehydrogenase (NAD+) catalytic subunit: MSWAN_2117.
Step 5: Orotate + 5-Phospho-alpha-D-ribose 1-diphosphate <=> Orotidine 5'-phosphate. Orotidine 5'-phosphate + Diphosphate <=> Orotate + 5-Phospho-alpha-D-ribose 1-diphosphate (R01870, EC 2.4.2.10). Catalysed by orotate phosphoribosyltransferase: MSWAN_1576.
Step 6: Orotidine 5'-phosphate => UMP. Orotidine 5'-phosphate <=> UMP + CO2 (R00965, EC 4.1.1.23). Catalysed by orotidine-5'-phosphate decarboxylase: MSWAN_0643.

[Pyrimidine ribonucleotide biosynthesis, UMP => UDP/UTP,CDP/CTP (module M00052, complete in this genome)]
Step 1: UMP <=> UDP. ATP + UMP <=> ADP + UDP (R00158, EC 2.7.4.22). Catalysed by uridylate kinase: MSWAN_0321.
Step 2: UDP <=> UTP. ATP + UDP <=> ADP + UTP (R00156, EC 2.7.4.6). Catalysed by nucleoside-diphosphate kinase: MSWAN_1754.
Step 3: UTP => CTP. ATP + UTP + Ammonia <=> ADP + Orthophosphate + CTP (R00571, EC 6.3.4.2). Catalysed by CTP synthase: MSWAN_1039. Alternatively: ATP + UTP + L-Glutamine + H2O <=> ADP + Orthophosphate + CTP + L-Glutamate (R00573, EC 6.3.4.2). Catalysed by CTP synthase: MSWAN_1039.
Step 4: CTP <=> CDP. ATP + CDP <=> ADP + CTP (R00570, EC 2.7.4.6). Catalysed by nucleoside-diphosphate kinase: MSWAN_1754.

[Pyrimidine deoxyribonucleotide biosynthesis, UDP => dTTP (module M00938, partly present)]
Step 1: UDP => dUDP. dUDP + Thioredoxin disulfide + H2O <=> Thioredoxin + UDP (R02018, EC 1.17.4.1). Catalysed by ribonucleoside-diphosphate reductase alpha chain: MSWAN_0567.
Step 2: dUDP <=> dUTP. ATP + dUDP <=> ADP + dUTP (R02331, EC 2.7.4.6). Catalysed by nucleoside-diphosphate kinase: MSWAN_1754.
Step 3: dUTP => dUMP. dUTP + H2O <=> dUMP + Diphosphate (R02100, EC 3.6.1.23). Catalysed by dUTP diphosphatase: MSWAN_1838.
Step 4: dUMP => dTMP. dUMP + 5,10-Methylenetetrahydrofolate <=> Dihydrofolate + dTMP (R02101, EC 2.1.1.45). Catalysed by thymidylate synthase: MSWAN_0450, MSWAN_1260.
Step 5: dTMP => dTDP. ATP + dTMP <=> ADP + dTDP (R02094, EC 2.7.4.9). Catalysed by dTMP kinase: MSWAN_1867, MSWAN_1869.
Step 6: dTDP <=> dTTP. ATP + dTDP <=> ADP + dTTP (R02093, EC 2.7.4.6). Catalysed by nucleoside-diphosphate kinase: MSWAN_1754.

[Deoxyribonucleotide biosynthesis, ADP/GDP/CDP/UDP => dATP/dGTP/dCTP/dUTP (module M00053, partly present)]
Step 1: ADP => dADP. dADP + Thioredoxin disulfide + H2O <=> Thioredoxin + ADP (R02017, EC 1.17.4.1). Catalysed by ribonucleoside-diphosphate reductase alpha chain: MSWAN_0567.
Step 2: dADP => dATP. ATP + dADP <=> ADP + dATP (R01137, EC 2.7.4.6). Catalysed by nucleoside-diphosphate kinase: MSWAN_1754.
Step 3: New starting compound: GDP => dGDP. dGDP + Thioredoxin disulfide + H2O <=> GDP + Thioredoxin (R02019, EC 1.17.4.1). Catalysed by ribonucleoside-diphosphate reductase alpha chain: MSWAN_0567.
Step 4: dGDP => dGTP. ATP + dGDP <=> ADP + dGTP (R01857, EC 2.7.4.6). Catalysed by nucleoside-diphosphate kinase: MSWAN_1754.
Step 5: New starting compound: CDP => dCDP. dCDP + Thioredoxin disulfide + H2O <=> Thioredoxin + CDP (R02024, EC 1.17.4.1). Catalysed by ribonucleoside-diphosphate reductase alpha chain: MSWAN_0567.
Step 6: dCDP <=> dCTP. ATP + dCDP <=> ADP + dCTP (R02326, EC 2.7.4.6). Catalysed by nucleoside-diphosphate kinase: MSWAN_1754.
Step 7: New starting compound: UDP => dUDP. Reaction R02018 (MSWAN_0567), as in step 1 of module M00938.
Step 8: dUDP <=> dUTP. Reaction R02331 (MSWAN_1754), as in step 2 of module M00938.

[Further reactions]
  Uracil => UMP. UMP + Diphosphate <=> Uracil + 5-Phospho-alpha-D-ribose 1-diphosphate (R00966, EC 2.4.2.9). Catalysed by uracil phosphoribosyltransferase: MSWAN_2025.
  UMP => Uridine. UMP + H2O <=> Uridine + Orthophosphate (R00963, EC 3.1.3.5). Catalysed by 5'/3'-nucleotidase: MSWAN_2424.
  dUMP => dUDP. ATP + dUMP <=> ADP + dUDP (R02098, EC 2.7.4.9). Catalysed by dTMP kinase: MSWAN_1867, MSWAN_1869.
  dUMP => Deoxyuridine. dUMP + H2O <=> Deoxyuridine + Orthophosphate (R02102, EC 3.1.3.5). Catalysed by 5'/3'-nucleotidase: MSWAN_2424.
  dTMP => Thymidine. dTMP + H2O <=> Thymidine + Orthophosphate (R01569, EC 3.1.3.5). Catalysed by 5'/3'-nucleotidase: MSWAN_2424.
  UTP => dUTP. UTP + Formate <=> dUTP + CO2 + H2O (R11635, EC 1.1.98.6). Catalysed by ribonucleoside-triphosphate reductase (formate): MSWAN_0101.
  Cytosine => Uracil. Cytosine + H2O <=> Uracil + Ammonia (R00974, EC 3.5.4.1). Catalysed by cytosine/creatinine deaminase: MSWAN_2019.
  Cytidine => CMP. ATP + Cytidine <=> ADP + CMP (R00513, EC 2.7.1.213). Catalysed by nucleoside kinase: MSWAN_0107.
  CMP => Cytidine. CMP + H2O <=> Cytidine + Orthophosphate (R00511, EC 3.1.3.5). Catalysed by 5'/3'-nucleotidase: MSWAN_2424.
  CMP <=> CDP. ATP + CMP <=> ADP + CDP (R00512, EC 2.7.4.25). Catalysed by CMP/dCMP kinase: MSWAN_1443.
  dCMP => Deoxycytidine. dCMP + H2O <=> Deoxycytidine + Orthophosphate (R01664, EC 3.1.3.5). Catalysed by 5'/3'-nucleotidase: MSWAN_2424.
  dCMP <=> dCDP. ATP + dCMP <=> ADP + dCDP (R01665, EC 2.7.4.25). Catalysed by CMP/dCMP kinase: MSWAN_1443.
  2'-Deoxy-5-hydroxymethylcytidine-5'-diphosphate => 2'-Deoxy-5-hydroxymethylcytidine-5'-triphosphate. 2'-Deoxy-5-hydroxymethylcytidine-5'-diphosphate + ATP <=> 2'-Deoxy-5-hydroxymethylcytidine-5'-triphosphate + ADP (R00139, EC 2.7.4.6). Catalysed by nucleoside-diphosphate kinase: MSWAN_1754.
  dCTP => dUTP. dCTP + H2O <=> dUTP + Ammonia (R02325, EC 3.5.4.13). Catalysed by dCTP deaminase: MSWAN_1696.
  CTP => dCTP. CTP + Formate <=> dCTP + CO2 + H2O (R11636, EC 1.1.98.6). Catalysed by ribonucleoside-triphosphate reductase (formate): MSWAN_0101.
  5-Methylcytosine => Thymine. 5-Methylcytosine + H2O <=> Thymine + Ammonia (R01411, EC 3.5.4.1). Catalysed by cytosine/creatinine deaminase: MSWAN_2019.
  3'-UMP => Uridine. 3'-UMP + H2O <=> Uridine + Orthophosphate (R01877, EC 3.1.3.6). Catalysed by 5'/3'-nucleotidase: MSWAN_2424.
  3'-CMP => Cytidine. 3'-CMP + H2O <=> Cytidine + Orthophosphate (R02370, EC 3.1.3.6). Catalysed by 5'/3'-nucleotidase: MSWAN_2424.

[Modules complete in this genome]
  De novo pyrimidine biosynthesis, glutamine (+ PRPP) => UMP (M00051)
  Pyrimidine ribonucleotide biosynthesis, UMP => UDP/UTP,CDP/CTP (M00052)
